A KEGG organism pathway
Organism: Fontisphaera persica (Prokaryotes > Bacteria > Verrucomicrobiota > Fontisphaera)
Projected from a reference pathway through KEGG orthologs, so not all of it need apply to this organism.

Genes:
* dnaE (NXS98_04890): DNA polymerase III subunit alpha [K02337; EC 2.7.7.7]
* dinB (NXS98_15735): DNA polymerase IV [K02337; EC 2.7.7.7]
* dnaX (NXS98_09380): DNA polymerase III subunit gamma/tau [K02343; EC 2.7.7.7]
* NXS98_05055: DNA polymerase III subunit delta [K02340; EC 2.7.7.7]
* dnaN (NXS98_13955): DNA polymerase III subunit beta [K02338; EC 2.7.7.7]
* dnaB (NXS98_14370): replicative DNA helicase [K02314; EC 5.6.2.3]
* dnaG (NXS98_14485): DNA primase [K02316; EC 2.7.7.101]
* ssb (NXS98_13725): single-stranded DNA-binding protein [K03111]
* NXS98_03130: ribonuclease HII [K03470; EC 3.1.26.4]
* rnhC (NXS98_09620): ribonuclease HIII [K03471; EC 3.1.26.4]
* ligA (NXS98_14970): NAD-dependent DNA ligase LigA [K01972; EC 6.5.1.2]

This pathway is DNA replication - Fontisphaera persica.
KEGG pathway fpes03030
Class: Genetic Information Processing > Replication and repair

A complex network of interacting proteins and enzymes is required for DNA replication. Generally, DNA replication follows a multistep enzymatic pathway. At the DNA replication fork, a DNA helicase (DnaB or MCM complex) precedes the DNA synthetic machinery and unwinds the duplex parental DNA in cooperation with the SSB or RPA. On the leading strand, replication occurs continuously in a 5 to 3 direction, whereas on the lagging strand, DNA replication occurs discontinuously by synthesis and joining of short Okazaki fragments. In prokaryotes, the leading strand replication apparatus consists of a DNA polymerase (pol III core), a sliding clamp (beta), and a clamp loader (gamma delta complex). The DNA primase (DnaG) is needed to form RNA primers. Normally, during replication of the lagging-strand DNA template, an RNA primer is removed either by an RNase H or by the 5 to 3 exonuclease activity of DNA pol I, and the DNA ligase joins the Okazaki fragments. In eukaryotes, three DNA polymerases (alpha, delta, and epsilon) have been identified. DNA primase forms a permanent complex with DNA polymerase alpha. PCNA and RFC function as a clamp and a clamp loader. FEN 1 and RNase H1 remove the RNA from the Okazaki fragments and DNA ligase I joins the DNA.
